# Predicted complex GCLC-GCLM-RCC2
Organism: Homo sapiens
Complex Portal accession: CPX-23894

Components:
1. GCLC (Glutamate--cysteine ligase catalytic subunit, UniProt P48506)
2. GCLM (Glutamate--cysteine ligase regulatory subunit, UniProt P48507)
3. RCC2 (Protein RCC2, UniProt Q9P258)

hu.MAP: huMAP3_11353.1
Evidence: machine learning method evidence used in automatic assertion (ECO:0008004)